AMP biosynthesis via de novo pathway in Thermodesulfovibrio aggregans

Class: Purine metabolism. Proteins placed by automatic annotation (unreviewed entries).

Sub-pathway: AMP from IMP
Step 1 of 2: adenylosuccinate synthase (EC 6.3.4.4). Genes: purA (TAGGR_192, A0A0U9HLE0)
  IMP + L-aspartate + GTP = N(6)-(1,2-dicarboxyethyl)-AMP + GDP + phosphate + 2 H(+) [RHEA:15753]
Step 2 of 2: adenylosuccinate lyase (EC 4.3.2.2). Genes: TAGGR_382 (A0A0U9HT56)
  (2S)-2-[5-amino-1-(5-phospho-beta-D-ribosyl)imidazole-4-carboxamido]succinate = 5-amino-1-(5-phospho-beta-D-ribosyl)imidazole-4-carboxamide + fumarate [RHEA:23920]
  N(6)-(1,2-dicarboxyethyl)-AMP = fumarate + AMP [RHEA:16853]
